Organism: Granulosicoccus antarcticus IMCC3135, genome GCF_002215215.1 (Gammaproteobacteria); 2 of 4 orthologous groups of one pathway present.

- TamB, Autotransporter translocation and assembly protein TamB (COG2911): IMCC3135_RS21960 (WP_157736174.1, 1179 aa), IMCC3135_RS23375 (WP_088919790.1, 1205 aa)
- EstA, Secreted esterase EstA, contains T5SS autotransporter beta-barrel domain (COG5571): IMCC3135_RS20680 (WP_088919323.1, 511 aa), IMCC3135_RS30860 (WP_157736443.1, 465 aa)
Not found in this genome: FhaC (COG2831), Hia (COG5295)

Pathway or system: Type V secretion system.
